FAD biosynthesis in Streptomyces griseorubiginosus

Class: Cofactor biosynthesis. Proteins placed by automatic annotation (unreviewed entries).

Sub-pathway: FAD from FMN
Step 1 of 1: FAD synthase (EC 2.7.7.2); riboflavin kinase (EC 2.7.1.26). Genes: AQJ54_06455 (A0A101SAX2)
  FMN + ATP + H(+) = FAD + diphosphate [RHEA:17237]
  riboflavin + ATP = FMN + ADP + H(+) [RHEA:14357]
